# Degradation of flavonoids - Yokenella regensburgei
KEGG pathway yre00946
Organism: Yokenella regensburgei (Prokaryotes > Bacteria > Enterobacteria > Yokenella)
Projected from a reference pathway through KEGG orthologs, so not all of it need apply to this organism.
Class: Metabolism > Biosynthesis of other secondary metabolites

Flavonoids are polyphenolic compounds with the C6-C3-C6 skeleton structure. Natural flavonoids, including their O-glycoside and C-glycoside forms, are synthesized as plant secondary metabolites and thus ubiquitously found in foods of plant origin. Because of the potential health benefits of dietary flavonoids, there has been much interest in characterizing the involvement of gut microbiome and identifying key metabolites and their interactions. For example, equol metabolized from soy products is known to have estrogenic activity.

Reactions
Daidzin => Daidzein. Daidzin + H2O <=> Daidzein + beta-D-Glucose (R13051, EC 3.2.1.21). Catalysed by beta-glucosidase: HEC60_04655, bglX (HEC60_10235).
Genistin => Genistein. Genistin + H2O <=> Genistein + beta-D-Glucose (R13052, EC 3.2.1.21). Catalysed by beta-glucosidase: HEC60_04655, bglX.
Isoquercitrin => Quercetin. Isoquercitrin + H2O <=> Quercetin + beta-D-Glucose (R13065, EC 3.2.1.21). Catalysed by beta-glucosidase: HEC60_04655, bglX.
Naringenin 7-O-beta-D-glucoside => Naringenin. Naringenin 7-O-beta-D-glucoside + H2O <=> Naringenin + beta-D-Glucose (R13081, EC 3.2.1.21). Catalysed by beta-glucosidase: HEC60_04655, bglX.
